MapMan bin: Multi-process regulation > Programmed Cell Death (PCD) system > CPR5-CKI signalling pathway
Species: Spirodela polyrhiza
Database: MapMan bin assignment (PLAZA 5.0)
Identifier: 27.2.9
Parent bin: Multi-process regulation > Programmed Cell Death (PCD) system
Child terms with annotated genes: Multi-process regulation > Programmed Cell Death (PCD) system > CPR5-CKI signalling pathway > regulatory nucleoporin (CPR5) (1)

Multi-process regulation > Programmed Cell Death (PCD) system > CPR5-CKI signalling pathway > regulatory nucleoporin (CPR5) (1):
- Spipo4G0007800
